EMBL GEMs Clostridium acidisoli DSM 12555, a genome-scale metabolic model of Clostridium acidisoli DSM 12555: subsystems with one or two reactions
The model file names no subsystems; reactions are grouped by the subsystem or pathway that their identifiers have in BiGG, VMH, KEGG or MetaCyc, so a group may be only a fragment of its pathway.

1 2 Propanediol Catabolism
- (R)-Propane-1,2-diol → H2O + Propanal in the cytosol. R Propane 1 2 diol dehydratase, no gene assigned.
- H+ + NADH + Propanal ⇌ NAD+ + 1-Propanol in the cytosol. Alcohol dehydrogenase Propanal (EC 1.1.1.202), no gene assigned.

Benzoate degradation
- CoA + 3-Oxoadipyl-CoA → Acetyl-CoA + Succinyl-CoA in the cytosol. 3-oxoadipyl-CoA thiolase (EC 2.3.1.174), encoded by WP_084117414.1.

Urea cycle and metabolism of amino groups
- 4-Aminobutanal + H2O + NADP+ → 4-Aminobutanoate + 2 H+ + NADPH in the cytosol. 4-Aminobutyraldehyde:NAD+ oxidoreductase (EC 1.2.1.3), encoded by WP_084115927.1.

Lipids
- Acetyl-CoA + Decanoyl CoA ⇌ 3-Oxododecanoyl-CoA + CoA in the cytosol. Acetyl CoA C acyltransferase  decanoyl CoA (EC 2.3.1.16), no gene assigned.
- NAD+ + Decanoyl CoA ⇌ Trans-Dec-2-enoyl-CoA + H+ + NADH in the cytosol. Acyl CoA dehydrogenase  decanoyl CoA (EC 1.1.1, 1.3.99.3), encoded by WP_084115081.1 or WP_084115245.1.

Carbohydrate Metabolism
- (S)-2-Acetolactate + H+ → CO2 + R Acetoin in the cytosol. Acetolactate decarboxylase (EC 4.1.1.5), encoded by WP_084114342.1.

Vitamins and Cofactor Biosynthesis
- CoA + H2O → 2 H+ + Pantetheine 4'-phosphate + Adenosine 3',5'-bisphosphate in the cytosol. Acyl Carrier Protein Synthase (EC 3.6.1.-), encoded by WP_084117837.1.

Pyruvate Met
- Acetyl phosphate + H2O → Acetate + H+ + Phosphate in the cytosol. Acylphosphatase (2) (EC 3.6.1.7), encoded by WP_084113273.1.

IMP Biosynthesis
- 5-amino-1-(5-phospho-D-ribosyl)imidazole + CO2 ⇌ 5-amino-1-(5-phospho-D-ribosyl)imidazole-4-carboxylate + H+ in the cytosol. Phosphoribosylaminoimidazole carboxylase (EC 4.1.1.21), encoded by WP_084114052.1.

Stickland Reaction
- 2-Oxoglutarate + D-Alanine ⇌ D-Glutamate + Pyruvate in the cytosol. D-alanine transaminase (EC 2.6.1.21), encoded by WP_084115853.1.

Purine metabolism
- Allantoin [extracellular space] + H+ [extracellular space] ⇌ Allantoin [cytosol] + H+ [cytosol]. Allantoin transport in via proton symport, encoded by WP_084116226.1.
- ATP + IDP → ADP + ITP in the cytosol. Nucleoside diphosphate kinase  ATPIDP (EC 2.7.4.6), no gene assigned.

Phenylalanine, tyrosine and tryptophan biosynthesis
- Chorismate + Ammonium → Anthranilate + H+ + H2O + Pyruvate in the cytosol. Anthranilate synthase 2 (EC 4.1.3.27), encoded by WP_084116167.1 and WP_084116168.1.

ATP-driven transport
- ATP [cytosol] + H2O [cytosol] + L-Arginine [extracellular space] → ADP [cytosol] + L-Arginine [cytosol] + H+ [cytosol] + Phosphate [cytosol]. L-arginine transport via ABC system (EC 3.6.3.21), encoded by WP_084116571.1 and WP_084117438.1 and WP_084117439.1.

Urea cycle/amino group metabolism
- L-Arginine + H2O → Ornithine + Urea in the cytosol. Arginase (EC 3.5.3.1), encoded by WP_084114294.1.

Glycine, serine and threonine metabolism
- Betaine aldehyde + H2O + NAD+ → Glycine betaine + 2 H+ + NADH in the cytosol. Betaine-aldehyde dehydrogenase (EC 1.2.1.8), encoded by WP_084115376.1.

Alternate Carbon and Nitrogen source, Amines and Polyamines Metabolism
- Betaine aldehyde + H2O + NADP+ → Glycine betaine + 2 H+ + NADPH in the cytosol. Betaine-aldehyde dehydrogenase (EC 1.2.1.8), encoded by WP_084115376.1.

Oxidative Phosphorylation
- ATP [cytosol] + H2O [cytosol] + Calcium [extracellular space] → ADP [cytosol] + Calcium [cytosol] + H+ [cytosol] + Phosphate [cytosol]. Calcium transport via ABC system (EC 3.6.3.8), encoded by WP_084113895.1.
- H+ + NADPH + Oxidized thioredoxin → NADP+ + Reduced thioredoxin in the cytosol. Thioredoxin reductase (NADPH) (EC 1.8.1.9), encoded by WP_084117168.1 or WP_084117788.1.

Cellulose Metabolism
- Phosphate + Cellobiose ⇌ D-Glucose 1-phosphate + D-Glucose in the cytosol. Cellobiose phosphorylase (EC 2.4.1.20), encoded by WP_084117781.1.

Other Amino Acid Metabolism
- Choline + NAD+ → Betaine aldehyde + H+ + NADH in the cytosol. Choline dehydrogenase (EC 1.1.1.1), encoded by WP_084116505.1.

Riboflavin metabolism
- GTP + 3 H2O → Formate + 2 H+ + Diphosphate + 2 5 Diamino 6 hydroxy 4 5 phosphoribosylamino pyrimidine in the cytosol. GTP cyclohydrolase II, encoded by WP_084117310.1.
- H+ + H2O + 2 5 Diamino 6 hydroxy 4 5 phosphoribosylamino pyrimidine → 5-Amino-6-(5'-phosphoribosylamino)uracil + Ammonium in the cytosol. Diaminohydroxyphosphoribosylaminopyrimidine deaminase, encoded by WP_084117312.1 or WP_084117313.1.

Polyprenyl Metabolism
- Farnesyl diphosphate + 7 Isopentenyl diphosphate → 7 Diphosphate + All trans Decaprenyl diphosphate in the cytosol. Decaprenyl synthase (EC 2.5.1.91), encoded by WP_084113345.1.
- Isopentenyl diphosphate + All trans Decaprenyl diphosphate → Diphosphate + Undecaprenyl diphosphate in the cytosol. Undecaprenyl-diphosphate synthase, encoded by WP_084113345.1.

Fatty Acid Metabolism
- ATP + 7 CoA + 6 FAD + 6 H2O + 6 NAD+ + Tetradecanoate (n-C14:0) → 7 Acetyl-CoA + AMP + 6 FADH2 + 6 H+ + 6 NADH + Diphosphate in the cytosol. Fatty acid oxidation (tetradecanoate), no gene assigned.
- H2O + Phosphatidyl 1D myo inositol → 1,2-Diacyl-sn-glycerol (dihexadecanoyl, n-C16:0) + H+ + 1D-myo-Inositol 1-phosphate in the cytosol. PLCD, no gene assigned.

Phosphate and sulfur
- O2 + Flavin mononucleotide reduced + Sulfoacetate → FMN + Glyoxylate + H+ + H2O + Sulfite in the cytosol. FMN dependent monooxygenase  sulfoacetate, no gene assigned.

Membrane bioenergetics
- FMN + H+ + NADPH → NADP+ + Flavin mononucleotide reduced in the cytosol. FMN reductase  NADPH dependent, encoded by WP_084117866.1.

Glycolysis
- FAD [cytosol] + D-Gluconate [periplasm] ⇌ FADH2 [cytosol] + 2-Dehydro-D-gluconate [periplasm]. GADktpp (EC 1.1.99.3), no gene assigned.

DGLU transport
- H+ [extracellular space] + D-Glutamate [extracellular space] → D-Glutamate [cytosol] + H+ [cytosol]. D glutamate transport in via proton symport, no gene assigned.

Glutathione metabolism
- 2 Reduced glutathione + Hydrogen peroxide → Oxidized glutathione + 2 H2O in the cytosol. Glutathione peridoxase (EC 1.11.1.9), encoded by WP_084117449.1 or WP_084117450.1 or WP_084117451.1.

Nitrite metabolism
- 2 H+ + NADH + Hydroxylamine → H2O + NAD+ + Ammonium in the cytosol. Hydroxylamine reductase (EC 1.7.99.1), encoded by WP_084113701.1.
- Nitrate + Reduced thioredoxin → H2O + Nitrite + Oxidized thioredoxin in the cytosol. NTRARz, encoded by WP_084117165.1.

Citrate cycle (TCA cycle)
- Isocitrate + NAD+ ⇌ 2-Oxoglutarate + CO2 + NADH in the cytosol. Isocitrate dehydrogenase (NAD) (EC 1.1.1.41), encoded by WP_084115942.1.

Photosynthesis
- H+ + NADPH + 0.5 O2 → H2O + NADP+ in the cytosol. Mehler reaction (EC 1.6.3.2), encoded by WP_084115374.1.

Wood Ljungadhl Pathway
- H+ + 5,10-Methylenetetrahydrofolate + 2 NADH + Ferredoxin (oxidized form 4:2) ⇌ 5-Methyltetrahydrofolate + 2 NAD+ + Ferredoxin (reduced form 4:2) in the cytosol. 5,10-methylenetetrahydrofolate reductase (Ferredoxin) Electron bifurcating, no gene assigned.

Nicotinate and nicotinamide metabolism
- H+ + Nicotinate + 5-Phospho-alpha-D-ribose 1-diphosphate → Nicotinate D-ribonucleotide + Diphosphate in the cytosol. NAPRTase (EC 2.4.2.11), encoded by WP_084116036.1.

Biomass and maintenance functions
- ATP + H2O → ADP + H+ + Phosphate in the cytosol. Nucleoside-triphosphatase (ATP) (EC 3.6.4.9), encoded by WP_084113885.1 or WP_084114860.1 or WP_084115652.1 or WP_084116200.1 or WP_084117718.1.
- ATP + H2O → ADP + H+ + Phosphate in the cytosol. ATP maintenance requirement (EC 3.6.1.15, 3.6.1.3, 3.6.1.5), spontaneous (no gene).

Nitrate Reduction Pathway
- 5 H+ + Nitrite + 2 Ferredoxin (reduced form 4:2) → H2O + 2 Ferredoxin (oxidized form 4:2) + Hydroxylamine in the cytosol. Nitrite Reductase (hydroxylamine forming), no gene assigned.

TCA cycle
- ATP + Bicarbonate + Pyruvate → ADP + H+ + Oxaloacetate + Phosphate in the cytosol. Pyruvate carboxylase (EC 6.4.1.1), encoded by WP_084116677.1.

Respiration
- ATP + Diphosphate → ADP + Inorganic triphosphate in the cytosol. Polyphosphate kinase, encoded by WP_084116071.1 or WP_084116510.1.
- ATP + Phosphate → ADP + Diphosphate in the cytosol. Polyphosphate kinase, encoded by WP_084116071.1.

Starch metabolism
- 399 H2O + Pullulan (n=1200 repeat units, alpha-1,4 and alph-1,6 bounds) → 400 Maltotriose in the extracellular space. Pullulane hydrolysis by alpha-1,6 pullulanase and ?, encoded by WP_084113239.1.

Raffinose Metabolism
- H2O + Raffinose → D-Fructose + Melibiose in the cytosol. Raffinose hydrolyzing enzyme (EC 3.2.1.26), encoded by WP_084115191.1 or WP_084115618.1.

Alternate Carbon source
- H2O + Raffinose → D-Fructose + Melibiose in the periplasm. Raffinose hydrolase (EC 3.2.1.26), encoded by WP_084115191.1.

Pentose and glucuronate interconversions
- H+ [extracellular space] + Ribitol [extracellular space] → H+ [cytosol] + Ribitol [cytosol]. Ribitol transport in via proton symporter, no gene assigned.
- NAD+ + Ribitol ⇌ H+ + NADH + D-Ribulose in the cytosol. Ribitol dehydrogenase (EC 1.1.1.56), no gene assigned.

Nucleotides
- ATP + H+ + Sulfate → Adenosine 5'-phosphosulfate + Diphosphate in the cytosol. Sulfate adenylyltransferase (EC 2.7.7.4), encoded by WP_084117651.1 and WP_084117678.1.

Secondary transporters
- H+ [extracellular space] + D-Sorbitol [extracellular space] → H+ [cytosol] + D-Sorbitol [cytosol]. D sorbitol transport in via proton symport, encoded by WP_084115712.1.

Alanine, aspartate and glutamate metabolism
- Pyruvate + L-Serine ⇌ L-Alanine + Hydroxypyruvate in the cytosol. Serine-pyruvate aminotransferase (EC 2.6.1.51), encoded by WP_084117832.1.

Oxidoreduction of electron transfer metabolites
- H+ + NADPH + Succinyl-CoA ⇌ CoA + NADP+ + Succinic semialdehyde in the cytosol. Succinyl-coA reductase (NADPH) (EC 1.2.1.76), no gene assigned.

Lipopolysaccharide biosynthesis
- DTDP-L-rhamnose + NADP+ ⇌ DTDP-4-dehydro-6-deoxy-L-mannose + H+ + NADPH in the cytosol. DTDP-4-dehydrorhamnose reductase (EC 1.1.1.133), encoded by WP_084114620.1.

Cofactor and Prosthetic Group Metabolism
- Hydrogen peroxide + Reduced thioredoxin → 2 H2O + Oxidized thioredoxin in the cytosol. Hydrogen peroxide reductase (thioredoxin) (EC 1.11.1.16), encoded by WP_084117789.1 and WP_084117841.1.

Glycine, serine, alanine, and threonine metabolism
- L-Allo-threonine → Acetaldehyde + Glycine in the cytosol. L-allo-Threonine Aldolase (EC 4.1.2.5), encoded by WP_084115994.1.
- L-Threonine → Acetaldehyde + Glycine in the cytosol. Threonine aldolase (EC 4.1.2.5), encoded by WP_084115994.1.

Thiamine metabolism
- H2O + Thiamin → 4-Amino-5-hydroxymethyl-2-methylpyrimidine + 4-Methyl-5-(2-hydroxyethyl)-thiazole + H+ in the cytosol. Thiaminase (EC 3.5.99.2), no gene assigned.

Tryptophan metabolism
- 2-Oxoglutarate + L-Tryptophan ⇌ L-Glutamate + Indolepyruvate in the cytosol. Tryptophan transaminase (EC 2.6.1.27), encoded by WP_084115207.1 or WP_084117567.1.

Aminosugar metabolism
- H2O + UDP-N-acetyl-D-glucosamine → N-Acetyl-D-mannosamine + H+ + UDP in the cytosol. UDP-N-acetyl-D-glucosamine 2-epimerase (Hydrolysis) (EC 5.1.3.7), encoded by WP_084115321.1 or WP_084117415.1.

UREA CYCLE
- 2 H+ + H2O + Urea → CO2 + 2 Ammonium in the cytosol. Urease (EC 3.5.1.5), no gene assigned.